Adenosylcobalamin biosynthesis in Caloramator australicus RC3

Class: Cofactor biosynthesis. Proteins placed by automatic annotation (unreviewed entries).

Sub-pathway: cob(II)yrinate a,c-diamide from sirohydrochlorin (anaerobic route)
Step 6 of 10: cobalt-precorrin-5B (C(1))-methyltransferase (EC 2.1.1.195). Genes: cbiD (CAAU_1853, I7J5Q7)
  Co-precorrin-5B + S-adenosyl-L-methionine = Co-precorrin-6A + S-adenosyl-L-homocysteine [RHEA:26285]

Sub-pathway: adenosylcobalamin from cob(II)yrinate a,c-diamide
Step 5 of 7: adenosylcobinamide-phosphate guanylyltransferase (EC 2.7.7.62); adenosylcobinamide kinase (EC 2.7.1.156). Genes: CAAU_1834 (I7LJT2)
  adenosylcob(III)inamide phosphate + GTP + H(+) = adenosylcob(III)inamide-GDP + diphosphate [RHEA:22712]
  adenosylcob(III)inamide + ATP = adenosylcob(III)inamide phosphate + ADP + H(+) [RHEA:15769]
  adenosylcob(III)inamide + GTP = adenosylcob(III)inamide phosphate + GDP + H(+) [RHEA:15765]
Step 7 of 7: adenosylcobinamide-GDP ribazoletransferase (EC 2.7.8.26). Genes: cobS (CAAU_1835, I7KV97)
  alpha-ribazole 5'-phosphate + adenosylcob(III)inamide-GDP = adenosylcob(III)alamin 5'-phosphate + GMP + H(+) [RHEA:23560]
  alpha-ribazole + adenosylcob(III)inamide-GDP = adenosylcob(III)alamin + GMP + H(+) [RHEA:16049]

Not placed at a step:
Other members. Genes: cbiN (CAAU_1838, I7J5Q1), cobQ (CAAU_1846, I7K8S2), CAAU_1856 (I7K8S8), CAAU_1855 (I7KVB1), CAAU_1860 (I7KVB4), cbiM (CAAU_1837, I7LHB9), cobD (CAAU_1847, I7LHC3), CAAU_1852 (I7LHC5), CAAU_1857 (I7LHC8), CAAU_1854 (I7LJU0), CAAU_1859 (I7LJU2)
